CTP biosynthesis via de novo pathway in Panicum miliaceum

Class: Pyrimidine metabolism. Proteins placed by automatic annotation (unreviewed entries).

Sub-pathway: CTP from UDP
Step 2 of 2: CTP synthase (glutamine hydrolyzing) (EC 6.3.4.2). Genes: C2845_PM08G20690 (A0A3L6QZI0), C2845_PM08G19020 (A0A3L6R2H1), C2845_PM06G31040 (A0A3L6RD83), C2845_PM06G02850 (A0A3L6REN2), C2845_PM07G15840 (A0A3L6SPD1), C2845_PM07G18030 (A0A3L6SPJ7), C2845_PM05G28700 (A0A3L6SXA1), C2845_PM05G15250 (A0A3L6SZQ6)
  UTP + L-glutamine + ATP + H2O = CTP + L-glutamate + ADP + phosphate + 2 H(+) [RHEA:26426]

Not placed at a step:
Other members. Genes: C2845_PM10G02400 (A0A3L6PEQ0), C2845_PM14G11970 (A0A3L6PNQ2), C2845_PM16G06720 (A0A3L6PVP3), C2845_PM09G02470 (A0A3L6RZH6), C2845_PM07G36090 (A0A3L6SR88)
